Regulon: MYB81 targets
Species: Arabidopsis thaliana
Database: PlantRegMap
Transcription factor gene: AT2G26960

Targets with a motif in open or footprinted chromatin (147):
GATL3, AT1G73660, AT5G05300, SKP2B, EXP3, AT3G11100, SRF1, BIP2, AT5G53310, AT3G10930, CIPK3, KOM, AT1G34200, AT1G18470, RECQI1, AT1G60070, PEPC1, AT1G76550, DEG9, AT5G24340, AT3G47020, AT1G08050, AT5G59470, Mfl1, LBD37,
AT1G69450, AT3G47010, PSAL, AT5G40190, PAG1, UBC10, TET14, AT5G08695, MIR774a, AT2G37750, VPS20.1, AT1G67820, GGH3, AT1G78930, AT5G46874, PYR4, ARF11, DEG1, CARAB-AK-LYS, AT3G44450, NYE1, CPK4, CYCD1;1, AT3G58630, EMB2765,
AT3G46770, AT1G10320, AT1G07750, AT4G27020, AT5G15880, AT2G39670, AT5G05310, AT2G19930, AT1G26660, AT5G15190, AT2G41905, AT5G35690, NIMIN1, AT1G10530, AT1G10330, AT2G37520, MIR859, AT5G02220, AT5G05840, ALP, IQD13, AT3G57780, AT5G25240, AT5G59460, AT1G77405,
AT2G04620, AT5G62570, NHO1, AT1G70209, SBP1, AT4G15840, AT2G19940, AT1G52510, OCT6, AT5G23900, ATXR6, AT2G43550, AT1G72460, AT5G03850, PGSIP7, AT2G04740, AT4G31875, JAX1, ESB1, AT5G04270, AT1G11860, RLP44, AT2G37240, AT2G20690, BGLU17,
AT4G28140, MBP2, ABCG13, AT3G12510, AT3G07910, AT3G27500, AT3G51440, AT2G33255, SAH7, AT5G60800, PP7, ACD11, PRS3, CRN, AT3G47080, HINT 2, AT5G10650, AT5G43660, AT5G05480, AT3G29230, HIPL2, AT4G28330, GSTL3, MAB1, AGL31,
TCH2, CDC2, TRX-M4, AT1G64150, JAR1, BSK3, AT2G38780, RK3, AT5G65533, AT1G73602, AT4G08210, AT1G23780, ECR1, AT4G13710, AT4G25940, FRS6, RABC2A, AT4G38932, HSD5, AT4G15830, AT5G48110, AT5G62770
